Glutathione metabolism - Bacteroides hominis Tbg-22
KEGG pathway bhom00480
Organism: Bacteroides hominis Tbg-22
Derived from the reference map by orthology, which does not show that the pathway is active here.
Only part of this genome's gene assignments is listed here.
Class: Metabolism > Metabolism of other amino acids

## Reactions
- NADP+ => NADPH. Isocitrate + NADP+ <=> 2-Oxoglutarate + CO2 + NADPH + H+ (R00267, EC 1.1.1.42). Catalysed by isocitrate dehydrogenase: icd (OXB14_020240).
- NADP+ => NADPH. 6-Phospho-D-gluconate + NADP+ <=> D-Ribulose 5-phosphate + CO2 + NADPH + H+ (R01528, EC 1.1.1.44). Catalysed by 6-phosphogluconate dehydrogenase: gnd (OXB14_011355).
- NADP+ => NADPH. beta-D-Glucose 6-phosphate + NADP+ <=> D-Glucono-1,5-lactone 6-phosphate + NADPH + H+ (R02736, EC 1.1.1.363, 1.1.1.49). Catalysed by glucose-6-phosphate 1-dehydrogenase: zwf (OXB14_011360).
